MapMan bin: Vesicle trafficking > post-Golgi trafficking > vesicle tethering > GARP/EARP complexes > GARP-specific component VPS54
Species: Arabidopsis thaliana
Database: MapMan bin assignment (PLAZA 5.0)
Identifier: 22.3.4.8.4
Parent bin: Vesicle trafficking > post-Golgi trafficking > vesicle tethering > GARP/EARP complexes

Genes assigned to this bin (1):
- VPS54 (VPS54)
